Pathway: Other glycan degradation - Siansivirga zeaxanthinifaciens
KEGG pathway sze00511
Organism: Siansivirga zeaxanthinifaciens (Prokaryotes > Bacteria > Bacteroidota > Siansivirga)
Genes are placed on KEGG's reference pathway by orthology. The organism may not use every step.
Only part of this genome's gene assignments is listed here.
Class: Metabolism > Glycan biosynthesis and metabolism

[Genes]
* AW14_13165: beta-galactosidase [K01190; EC 3.2.1.23]
* AW14_13230: beta-galactosidase [K01190; EC 3.2.1.23]
* AW14_13250: beta-galactosidase [K01190; EC 3.2.1.23]
* AW14_13335: glycoside hydrolase family 2 [K01190; EC 3.2.1.23]
* AW14_13500: hypothetical protein [K01190; EC 3.2.1.23]
* AW14_03885: glycosyl hydrolase family 30 [K01201; EC 3.2.1.45]
* AW14_05780: glycosyl hydrolase [K01201; EC 3.2.1.45]
* AW14_13740: glucosylceramidase [K01201; EC 3.2.1.45]
* AW14_13745: glycosyl hydrolase [K01201; EC 3.2.1.45]
